Organism: Candidatus Pacearchaeota archaeon, genome GCA_026016245.1 (Other_Archaea); 18 of 26 orthologous groups of one pathway present.

- AlaS, Alanyl-tRNA synthetase (COG0013; EC 6.1.1.7): IB618_01735 (UZE94271.1, 709 aa)
- AsnS, Aspartyl/asparaginyl-tRNA synthetase (COG0017; EC 6.1.1.22): IB618_02115 (UZE93551.1, 431 aa), IB618_04035 (UZE93901.1, 428 aa)
- ArgS, Arginyl-tRNA synthetase (COG0018; EC 6.1.1.19): IB618_00215 (UZE93989.1, 570 aa)
- CysS, Cysteinyl-tRNA synthetase (COG0215; EC 6.1.1.16): IB618_02175 (UZE93562.1, 465 aa)
- GRS1, Glycyl-tRNA synthetase (COG0423; EC 6.1.1.14): IB618_03280 (UZE93764.1, 497 aa)
- HisS, Histidyl-tRNA synthetase (COG0124; EC 6.1.1.21): IB618_03765 (UZE93854.1, 379 aa)
- IleS, Isoleucyl-tRNA synthetase (COG0060; EC 6.1.1.5): IB618_00245 (UZE93995.1, 949 aa)
- LeuS, Leucyl-tRNA synthetase (COG0495; EC 6.1.1.4): IB618_01745 (UZE94273.1, 1009 aa)
- LysU, Lysyl-tRNA synthetase (class II) (COG1190; EC 6.1.1.6): IB618_02235 (UZE93573.1, 490 aa)
- MetG, Methionyl-tRNA synthetase (COG0143; EC 6.1.1.10): IB618_00890 (UZE94118.1, 500 aa)
- PheS, Phenylalanyl-tRNA synthetase alpha subunit (COG0016; EC 6.1.1.20): IB618_03980 (UZE93893.1, 514 aa)
- PheT, Phenylalanyl-tRNA synthetase beta subunit (COG0072; EC 6.1.1.20): IB618_03985 (UZE93894.1, 541 aa)
- ProS, Prolyl-tRNA synthetase (COG0442; EC 6.1.1.15): IB618_02365 (UZE93598.1, 483 aa)
- SerS, Seryl-tRNA synthetase (COG0172; EC 6.1.1.11): IB618_01700 (UZE94265.1, 434 aa)
- TrpS, Tryptophanyl-tRNA synthetase (COG0180; EC 6.1.1.2): IB618_04075 (UZE93908.1, 381 aa)
- TyrS, Tyrosyl-tRNA synthetase (COG0162; EC 6.1.1.1): IB618_03205 (UZE93750.1, 364 aa)
- ThrS, Threonyl-tRNA synthetase (COG0441; EC 6.1.1.3): IB618_01275 (UZE94189.1, 620 aa)
- ValS, Valyl-tRNA synthetase (COG0525; EC 6.1.1.9): IB618_01170 (UZE94168.1, 804 aa)
Not found in this genome: AspS (COG0173), GatA (COG0154), GatB (COG0064), GatC (COG0721), GlyS (COG0751), GlyQ (COG0752), LysS (COG1384), SepRS (COG2024)

Pathway or system: Aminoacyl-tRNA synthetases.
